EMBL GEMs Neptuniibacter caesariensis MED92: Purine and Pyrimidine Biosynthesis
Organism: Neptuniibacter caesariensis MED92
24 reactions and 26 genes.
The model file names no subsystems; reactions are grouped by the subsystem or pathway that their identifiers have in BiGG, VMH, KEGG or MetaCyc, so a group may be only a fragment of its pathway.

- L-Aspartate + GTP + IMP => N6-(1,2-Dicarboxyethyl)-AMP + GDP + 2 H+ + Phosphate in the cytosol. Adenylosuccinate synthase (EC 6.3.4.4), encoded by WP_007022975.1.
- N6-(1,2-Dicarboxyethyl)-AMP <=> AMP + Fumarate in the cytosol. Adenylsuccinate lyase (EC 4.3.2.2), encoded by WP_007019483.1.
- (S)-2-[5-Amino-1-(5-phospho-D-ribosyl)imidazole-4-carboxamido]succinate <=> 5-Amino-1-(5-Phospho-D-ribosyl)imidazole-4-carboxamide + Fumarate in the cytosol. Adenylosuccinate lyase (EC 4.3.2.2), encoded by WP_007019483.1.
- 10-Formyltetrahydrofolate + 5-Amino-1-(5-Phospho-D-ribosyl)imidazole-4-carboxamide <=> 5-Formamido-1-(5-phospho-D-ribosyl)imidazole-4-carboxamide + 5,6,7,8-Tetrahydrofolate in the cytosol. Phosphoribosylaminoimidazolecarboxamide formyltransferase (EC 2.1.2.3), encoded by WP_007022201.1.
- H2O + IMP <=> 5-Formamido-1-(5-phospho-D-ribosyl)imidazole-4-carboxamide in the cytosol. IMP cyclohydrolase (EC 3.5.4.10), encoded by WP_007022201.1.
- 10-Formyltetrahydrofolate + N1-(5-Phospho-D-ribosyl)glycinamide <=> N2-Formyl-N1-(5-phospho-D-ribosyl)glycinamide + H+ + 5,6,7,8-Tetrahydrofolate in the cytosol. Phosphoribosylglycinamide formyltransferase (EC 2.1.2.2), encoded by WP_007020158.1.
- ATP + N2-Formyl-N1-(5-phospho-D-ribosyl)glycinamide + L-Glutamine + H2O => ADP + 2-(Formamido)-N1-(5-phospho-D-ribosyl)acetamidine + L-Glutamate + H+ + Phosphate in the cytosol. Phosphoribosylformylglycinamidine synthase (EC 6.3.5.3), encoded by WP_007020922.1.
- ATP + 2-(Formamido)-N1-(5-phospho-D-ribosyl)acetamidine => ADP + 5-amino-1-(5-phospho-D-ribosyl)imidazole + 2 H+ + Phosphate in the cytosol. Phosphoribosylaminoimidazole synthase (EC 6.3.3.1), no gene assigned.
- 5-amino-1-(5-phospho-D-ribosyl)imidazole + ATP + Bicarbonate => 5-phosphoribosyl-5-carboxyaminoimidazole + ADP + H+ + Phosphate in the cytosol. Phosphoribosylaminoimidazole carboxylase (EC 6.3.4.18), encoded by WP_007021737.1.
- 5-amino-1-(5-phospho-D-ribosyl)imidazole-4-carboxylate <=> 5-phosphoribosyl-5-carboxyaminoimidazole in the cytosol. Phosphoribosylaminoimidazole carboxylase (mutase rxn) (EC 5.4.99.18), encoded by WP_007021738.1.
- ATP + Aminoimidazole-riboside => ADP + 5-amino-1-(5-phospho-D-ribosyl)imidazole + H+ in the cytosol. Aminoimidazole riboside kinase, no gene assigned.
- L-Aspartate + Carbamoyl phosphate => N-Carbamoyl-L-aspartate + H+ + Phosphate in the cytosol. Aspartate carbamoyltransferase (EC 2.1.3.2), encoded by WP_007021900.1.
- (S)-Dihydroorotate + H2O <=> N-Carbamoyl-L-aspartate + H+ in the cytosol. Dihydroorotase (EC 3.5.2.3), encoded by WP_007021899.1 or WP_007022391.1 or WP_007022615.1.
- ATP + L-Glutamine + H2O + UTP => ADP + CTP + L-Glutamate + 2 H+ + Phosphate in the cytosol. CTP synthase (glutamine) (EC 6.3.4.2), encoded by WP_007022076.1.
- (S)-Dihydroorotate + O2 => Hydrogen peroxide + Orotate in the cytosol. Dihydoorotic acid dehydrogenase  irreversible (EC 1.3.99.11), encoded by WP_040662072.1.
- Orotidine 5'-phosphate + Diphosphate <=> Orotate + 5-Phospho-alpha-D-ribose 1-diphosphate in the cytosol. Orotate phosphoribosyltransferase (EC 2.4.2.10), encoded by WP_007021486.1.
- L-Glutamine + H2O + 5-Phospho-alpha-D-ribose 1-diphosphate => L-Glutamate + Diphosphate + 5-Phospho-beta-D-ribosylamine in the cytosol. Glutamine phosphoribosyldiphosphate amidotransferase (EC 2.4.2.14), encoded by WP_007022853.1.
- ATP + Glycine + 5-Phospho-beta-D-ribosylamine <=> ADP + N1-(5-Phospho-D-ribosyl)glycinamide + H+ + Phosphate in the cytosol. Phosphoribosylglycinamide synthase (EC 6.3.4.13), encoded by WP_007022202.1.
- ATP + Formate + N1-(5-Phospho-D-ribosyl)glycinamide => ADP + N2-Formyl-N1-(5-phospho-D-ribosyl)glycinamide + H+ + Phosphate in the cytosol. GAR transformylase-T (EC 2.1.2.-), encoded by WP_007022286.1.
- H2O + IMP + NAD+ => H+ + NADH + Xanthosine 5'-phosphate in the cytosol. IMP dehydrogenase (EC 1.1.1.205), encoded by WP_007020578.1 or WP_007020928.1 or WP_007022473.1 or WP_007022960.1.
- ATP + Ammonium + Xanthosine 5'-phosphate => AMP + GMP + 2 H+ + Diphosphate in the cytosol. GMP synthase (EC 6.3.5.2), encoded by WP_007021335.1 or WP_050764232.1.
- ATP + L-Glutamine + H2O + Xanthosine 5'-phosphate => AMP + L-Glutamate + GMP + 2 H+ + Diphosphate in the cytosol. GMP synthase (EC 6.3.5.2), encoded by WP_007020927.1 or WP_007021335.1 or WP_050764232.1.
- H+ + Orotidine 5'-phosphate => CO2 + UMP in the cytosol. Orotidine-5'-phosphate decarboxylase (EC 4.1.1.23), encoded by WP_040662369.1.
- 5-amino-1-(5-phospho-D-ribosyl)imidazole-4-carboxylate + L-Aspartate + ATP => (S)-2-[5-Amino-1-(5-phospho-D-ribosyl)imidazole-4-carboxamido]succinate + ADP + H+ + Phosphate in the cytosol. Phosphoribosylaminoimidazolesuccinocarboxamide synthase (EC 6.3.2.6), encoded by WP_007022681.1.

Genes: WP_007019483.1, WP_007022975.1, WP_007022201.1, WP_007021737.1, WP_007021738.1, WP_007021900.1, WP_007022076.1, WP_040662072.1, WP_007021899.1, WP_007022391.1, WP_007022615.1, WP_007020158.1, WP_007022286.1, WP_007022853.1, WP_007021335.1, WP_050764232.1, WP_007020927.1, WP_007020578.1, WP_007020928.1, WP_007022473.1, WP_007022960.1, WP_040662369.1, WP_007021486.1, WP_007022202.1, WP_007022681.1, WP_007020922.1